Target: Nr5a2
Organism: Rattus norvegicus (translated from human by orthology)
Evidence: text mining, prediction, high-throughput screens or automatic expansion of pathway diagrams; not curated as such by hand
Identifier: Q9QWM1
Protein name: Nuclear receptor subfamily 5 group A member 2

Text-mined or predicted regulation:
- Nr5a1 (Steroidogenic factor 1) induces transcription of Nr5a2 [ExTRI; PMID 23340581, 23471216, 23537609]
- Nr1h4 induces transcription of Nr5a2 [ExTRI, GEREDB; PMID 11030331, 11518759]
- A0A8I6APA0 induces transcription of Nr5a2 [ExTRI; PMID 19067654]
- A6HB98 induces transcription of Nr5a2 [ExTRI; PMID 23689136]
- A6IPW7 induces transcription of Nr5a2 [ExTRI; PMID 15181096]
- Nr1h3 induces transcription of Nr5a2 [ExTRI; PMID 15014077]
- Prdm1 represses transcription of Nr5a2 [GEREDB; PMID 17923694]
- Transcription factors without a cited paper, each regulates transcription of Nr5a2: A0A8I5ZMQ8, Egr1, Fos, Foxa1, Hnf4a, Tal1, Tfap2c [PAZAR, DoRothEA confidence D]; A0A8I6AEB9, Hnf1b, Prdm14 [ReMap, DoRothEA confidence D]; A6KC47, Epas1, Ets1 [ARACNe-GTEx, PAZAR, DoRothEA confidence D]; Gata2 [JASPAR, PAZAR, DoRothEA confidence C]; Gata3 [HOCOMOCO, PAZAR, DoRothEA confidence C]; Gata6 [JASPAR, ReMap, DoRothEA confidence C]